L-proline degradation into L-glutamate in Streptomyces avermitilis MA-4680 = NBRC 14893

Class: Amino-acid degradation. Proteins placed by automatic annotation (unreviewed entries).

Sub-pathway: L-glutamate from L-proline
Step 1 of 2: proline dehydrogenase (EC 1.5.5.2). Genes: putA (SAVERM_2724, Q82JN0)
  L-proline + a quinone = (S)-1-pyrroline-5-carboxylate + a quinol + H(+) [RHEA:23784]
Step 2 of 2: L-glutamate gamma-semialdehyde dehydrogenase (EC 1.2.1.88). Genes: rocA (SAVERM_2723, Q82JN1)
  L-glutamate 5-semialdehyde + NAD(+) + H2O = L-glutamate + NADH + 2 H(+) [RHEA:30235]
